One subsystem of EMBL GEMs Microbulbifer variabilis ATCC 700307, a genome-scale metabolic model of Microbulbifer variabilis ATCC 700307: 24 reactions and 22 genes.
The model file names no subsystems; reactions are grouped by the subsystem or pathway that their identifiers have in BiGG, VMH, KEGG or MetaCyc, so a group may be only a fragment of its pathway.

1. Adenylosuccinate synthase, EC 6.3.4.4
   L-Aspartate + GTP + IMP => N6-(1,2-Dicarboxyethyl)-AMP + GDP + 2 H+ + Phosphate  (cytosol)
   Genes: G367_RS0113245 [WP_020413618_1]

2. Adenylsuccinate lyase, EC 4.3.2.2
   N6-(1,2-Dicarboxyethyl)-AMP <=> AMP + Fumarate  (cytosol)
   Genes: purB [WP_020415255_1]

3. Adenylosuccinate lyase, EC 4.3.2.2
   (S)-2-[5-Amino-1-(5-phospho-D-ribosyl)imidazole-4-carboxamido]succinate <=> 5-Amino-1-(5-Phospho-D-ribosyl)imidazole-4-carboxamide + Fumarate  (cytosol)
   Genes: purB [WP_020415255_1]

4. Phosphoribosylaminoimidazolecarboxamide formyltransferase, EC 2.1.2.3
   10-Formyltetrahydrofolate + 5-Amino-1-(5-Phospho-D-ribosyl)imidazole-4-carboxamide <=> 5-Formamido-1-(5-phospho-D-ribosyl)imidazole-4-carboxamide + 5,6,7,8-Tetrahydrofolate  (cytosol)
   Genes: purH [WP_020411496_1]

5. IMP cyclohydrolase, EC 3.5.4.10
   H2O + IMP <=> 5-Formamido-1-(5-phospho-D-ribosyl)imidazole-4-carboxamide  (cytosol)
   Genes: purH [WP_020411496_1]

6. Phosphoribosylglycinamide formyltransferase, EC 2.1.2.2
   10-Formyltetrahydrofolate + N1-(5-Phospho-D-ribosyl)glycinamide <=> N2-Formyl-N1-(5-phospho-D-ribosyl)glycinamide + H+ + 5,6,7,8-Tetrahydrofolate  (cytosol)
   Genes: purN [WP_020411665_1]

7. Phosphoribosylformylglycinamidine synthase, EC 6.3.5.3
   ATP + N2-Formyl-N1-(5-phospho-D-ribosyl)glycinamide + L-Glutamine + H2O => ADP + 2-(Formamido)-N1-(5-phospho-D-ribosyl)acetamidine + L-Glutamate + H+ + Phosphate  (cytosol)
   Genes: purL [WP_020412694_1]

8. Phosphoribosylaminoimidazole synthase, EC 6.3.3.1
   ATP + 2-(Formamido)-N1-(5-phospho-D-ribosyl)acetamidine => ADP + 5-amino-1-(5-phospho-D-ribosyl)imidazole + 2 H+ + Phosphate  (cytosol)
   Genes: purM [WP_020411666_1]

9. Phosphoribosylaminoimidazole carboxylase, EC 6.3.4.18
   5-amino-1-(5-phospho-D-ribosyl)imidazole + ATP + Bicarbonate => 5-phosphoribosyl-5-carboxyaminoimidazole + ADP + H+ + Phosphate  (cytosol)
   Genes: G367_RS0118080 [WP_020414573_1]

10. Phosphoribosylaminoimidazole carboxylase (mutase rxn), EC 5.4.99.18
   5-amino-1-(5-phospho-D-ribosyl)imidazole-4-carboxylate <=> 5-phosphoribosyl-5-carboxyaminoimidazole  (cytosol)
   Genes: WP_040629150.1

11. Aspartate carbamoyltransferase, EC 2.1.3.2
   L-Aspartate + Carbamoyl phosphate => N-Carbamoyl-L-aspartate + H+ + Phosphate  (cytosol)
   Genes: G367_RS0105670 [WP_026304938_1]

12. Dihydroorotase, EC 3.5.2.3
   (S)-Dihydroorotate + H2O <=> N-Carbamoyl-L-aspartate + H+  (cytosol)
   Genes: pyrC [WP_020412287_1] or G367_RS0119640 [WP_020414867_1] or G367_RS0105670 [WP_026304938_1]

13. CTP synthase (glutamine), EC 6.3.4.2
   ATP + L-Glutamine + H2O + UTP => ADP + CTP + L-Glutamate + 2 H+ + Phosphate  (cytosol)
   Genes: G367_RS0103595 [WP_020411729_1]

14. Dihydoorotic acid dehydrogenase (quinone8)
   (S)-Dihydroorotate + Ubiquinone-8 => Orotate + Ubiquinol-8  (cytosol)
   Genes: G367_RS0110620 [WP_020413113_1]

15. Orotate phosphoribosyltransferase, EC 2.4.2.10
   Orotidine 5'-phosphate + Diphosphate <=> Orotate + 5-Phospho-alpha-D-ribose 1-diphosphate  (cytosol)
   Genes: pyrE [WP_020413975_1]

16. Glutamine phosphoribosyldiphosphate amidotransferase, EC 2.4.2.14
   L-Glutamine + H2O + 5-Phospho-alpha-D-ribose 1-diphosphate => L-Glutamate + Diphosphate + 5-Phospho-beta-D-ribosylamine  (cytosol)
   Genes: purF [WP_020411770_1]

17. Phosphoribosylglycinamide synthase, EC 6.3.4.13
   ATP + Glycine + 5-Phospho-beta-D-ribosylamine <=> ADP + N1-(5-Phospho-D-ribosyl)glycinamide + H+ + Phosphate  (cytosol)
   Genes: purD [WP_020411497_1]

18. Dihydroorotic acid (menaquinone-8)
   (S)-Dihydroorotate + Menaquinone 8 => Menaquinol 8 + Orotate  (cytosol)
   Genes: G367_RS0110620 [WP_020413113_1]

19. Dihydoorotic acid dehydrogenase  irreversible, EC 1.3.99.11
   (S)-Dihydroorotate + O2 => Hydrogen peroxide + Orotate  (cytosol)
   Genes: G367_RS0110620 [WP_020413113_1]

20. IMP dehydrogenase, EC 1.1.1.205
   H2O + IMP + NAD+ => H+ + NADH + Xanthosine 5'-phosphate  (cytosol)
   Genes: guaB [WP_020413558_1]

21. GMP synthase, EC 6.3.5.2
   ATP + Ammonium + Xanthosine 5'-phosphate => AMP + GMP + 2 H+ + Diphosphate  (cytosol)
   Genes: G367_RS0117620 [WP_020414485_1] or WP_083922790.1

22. GMP synthase, EC 6.3.5.2
   ATP + L-Glutamine + H2O + Xanthosine 5'-phosphate => AMP + L-Glutamate + GMP + 2 H+ + Diphosphate  (cytosol)
   Genes: guaA [WP_020413557_1] or G367_RS0117620 [WP_020414485_1] or WP_083922790.1

23. Orotidine-5'-phosphate decarboxylase, EC 4.1.1.23
   H+ + Orotidine 5'-phosphate => CO2 + UMP  (cytosol)
   Genes: pyrF [WP_020413356_1]

24. Phosphoribosylaminoimidazolesuccinocarboxamide synthase, EC 6.3.2.6
   5-amino-1-(5-phospho-D-ribosyl)imidazole-4-carboxylate + L-Aspartate + ATP => (S)-2-[5-Amino-1-(5-phospho-D-ribosyl)imidazole-4-carboxamido]succinate + ADP + H+ + Phosphate  (cytosol)
   Genes: G367_RS0104815 [WP_020411975_1]

Genes: purB, G367_RS0113245, purH, G367_RS0118080, WP_040629150.1, G367_RS0105670, G367_RS0103595, G367_RS0110620, pyrC, G367_RS0119640, purN, purF, G367_RS0117620, WP_083922790.1, guaA, guaB, pyrF, pyrE, purD, purM, G367_RS0104815, purL

Subsystem: Purine and Pyrimidine Biosynthesis